L-leucine degradation in Neodrepanis coruscans

Class: Amino-acid degradation. Proteins placed by automatic annotation (unreviewed entries).

Sub-pathway: (S)-3-hydroxy-3-methylglutaryl-CoA from 3-isovaleryl-CoA
Step 2 of 3: methylcrotonoyl-CoA carboxylase (EC 6.4.1.4). Genes: Mccb (NEOCOR_R03124, A0A7L2S1I2)
  3-methylbut-2-enoyl-CoA + hydrogencarbonate + ATP = 3-methyl-(2E)-glutaconyl-CoA + ADP + phosphate + H(+) [RHEA:13589]
